Organism: Sphingobacterium athyrii. Proteins placed by automatic annotation (unreviewed entries).

Sub-pathway: GDP-L-fucose from GDP-alpha-D-mannose
Step 2 of 2: GDP-L-fucose synthase (EC 1.1.1.271). Genes: fcl (DCO56_15375, A0A363NRH1)
  GDP-beta-L-fucose + NADP(+) = GDP-4-dehydro-alpha-D-rhamnose + NADPH + H(+) [RHEA:18885]

Pathway: GDP-L-fucose biosynthesis via de novo pathway (nucleotide-sugar biosynthesis) in Sphingobacterium athyrii.
